Fatty acid biosynthesis - Rhizobium sp. Kim5
KEGG pathway rhk00061
Organism: Rhizobium sp. Kim5 (Prokaryotes > Bacteria > Alphaproteobacteria > Rhizobium)
Projected from a reference pathway through KEGG orthologs, so not all of it need apply to this organism.
Class: Metabolism > Lipid metabolism

[Fatty acid biosynthesis, elongation (module M00083, complete in this genome)]
(1) Acetyl-[acyl-carrier protein] + Malonyl-[acyl-carrier protein] => Acetoacetyl-[acp]. Acetyl-[acyl-carrier protein] + Malonyl-[acyl-carrier protein] <=> Acetoacetyl-[acp] + CO2 + Acyl-carrier protein (R04355, EC 2.3.1.179, 2.3.1.41). Catalysed by 3-oxoacyl-[acyl-carrier-protein] synthase I: fabB (Kim5_CH00122), Kim5_PC00558; 3-oxoacyl-[acyl-carrier-protein] synthase II: fabF-1 (Kim5_CH01579), fabF-3 (Kim5_CH02602), Kim5_CH02603, fabF-2 (Kim5_CH02231).
(2) Acetoacetyl-[acp] <=> (3R)-3-Hydroxybutanoyl-[acyl-carrier protein]. (3R)-3-Hydroxybutanoyl-[acyl-carrier protein] + NADP+ <=> Acetoacetyl-[acp] + NADPH + H+ (R04533, EC 1.1.1.100). Catalysed by 3-oxoacyl-[acyl-carrier protein] reductase: Kim5_CH01226, Kim5_CH01474, nodG (Kim5_CH01577), Kim5_CH04221, Kim5_CH03627, Kim5_PB00199, fabG-4 (Kim5_PD00251), Kim5_CH02958, fabG-3 (Kim5_PD00204).
(3) (3R)-3-Hydroxybutanoyl-[acyl-carrier protein] <=> But-2-enoyl-[acyl-carrier protein]. (3R)-3-Hydroxybutanoyl-[acyl-carrier protein] <=> But-2-enoyl-[acyl-carrier protein] + H2O (R04428, EC 4.2.1.59). Catalysed by 3-hydroxyacyl-[acyl-carrier protein] dehydratase / trans-2-decenoyl-[acyl-carrier protein] isomerase: fabA (Kim5_CH00121); 3-hydroxyacyl-[acyl-carrier-protein] dehydratase: fabZ (Kim5_CH02078), Kim5_CH02604.
(4) But-2-enoyl-[acyl-carrier protein] <=> Butyryl-[acp]. Butyryl-[acp] + NAD+ <=> But-2-enoyl-[acyl-carrier protein] + NADH + H+ (R04429, EC 1.3.1.9). Catalysed by enoyl-[acyl-carrier protein] reductase I: fabI-2 (Kim5_CH01053), fabI-1 (Kim5_CH00123). Alternatively: Butyryl-[acp] + NADP+ <=> But-2-enoyl-[acyl-carrier protein] + NADPH + H+ (R04430, EC 1.3.1.10). Catalysed by enoyl-[acyl-carrier protein] reductase I: fabI-2, fabI-1.
(5) Butyryl-[acp] + Malonyl-[acyl-carrier protein] => 3-Oxohexanoyl-[acp]. Butyryl-[acp] + Malonyl-[acyl-carrier protein] <=> 3-Oxohexanoyl-[acp] + CO2 + Acyl-carrier protein (R04952, EC 2.3.1.179, 2.3.1.41). Catalysed by 3-oxoacyl-[acyl-carrier-protein] synthase I: fabB, Kim5_PC00558; 3-oxoacyl-[acyl-carrier-protein] synthase II: fabF-1, fabF-3, Kim5_CH02603, fabF-2.
(6) 3-Oxohexanoyl-[acp] <=> (3R)-3-Hydroxyhexanoyl-[acyl-carrier protein]. (3R)-3-Hydroxyhexanoyl-[acyl-carrier protein] + NADP+ <=> 3-Oxohexanoyl-[acp] + NADPH + H+ (R04953, EC 1.1.1.100). Catalysed by 3-oxoacyl-[acyl-carrier protein] reductase: Kim5_CH01226, Kim5_CH01474, nodG, Kim5_CH04221, Kim5_CH03627, Kim5_PB00199, fabG-4, Kim5_CH02958, fabG-3.
(7) (3R)-3-Hydroxyhexanoyl-[acyl-carrier protein] <=> trans-Hex-2-enoyl-[acp]. (3R)-3-Hydroxyhexanoyl-[acyl-carrier protein] <=> trans-Hex-2-enoyl-[acp] + H2O (R04954, EC 4.2.1.59). Catalysed by 3-hydroxyacyl-[acyl-carrier protein] dehydratase / trans-2-decenoyl-[acyl-carrier protein] isomerase: fabA; 3-hydroxyacyl-[acyl-carrier-protein] dehydratase: fabZ, Kim5_CH02604.
(8) trans-Hex-2-enoyl-[acp] <=> Hexanoyl-[acp]. Hexanoyl-[acp] + NAD+ <=> trans-Hex-2-enoyl-[acp] + NADH + H+ (R04955, EC 1.3.1.9). Catalysed by enoyl-[acyl-carrier protein] reductase I: fabI-2, fabI-1. Alternatively: Hexanoyl-[acp] + NADP+ <=> trans-Hex-2-enoyl-[acp] + NADPH + H+ (R04956, EC 1.3.1.10). Catalysed by enoyl-[acyl-carrier protein] reductase I: fabI-2, fabI-1.
(9) Hexanoyl-[acp] + Malonyl-[acyl-carrier protein] => 3-Oxooctanoyl-[acp]. Hexanoyl-[acp] + Malonyl-[acyl-carrier protein] <=> 3-Oxooctanoyl-[acp] + CO2 + Acyl-carrier protein (R04957, EC 2.3.1.179, 2.3.1.41). Catalysed by 3-oxoacyl-[acyl-carrier-protein] synthase I: fabB, Kim5_PC00558; 3-oxoacyl-[acyl-carrier-protein] synthase II: fabF-1, fabF-3, Kim5_CH02603, fabF-2.
(10) 3-Oxooctanoyl-[acp] <=> (3R)-3-Hydroxyoctanoyl-[acyl-carrier protein]. (3R)-3-Hydroxyoctanoyl-[acyl-carrier protein] + NADP+ <=> 3-Oxooctanoyl-[acp] + NADPH + H+ (R04536, EC 1.1.1.100). Catalysed by 3-oxoacyl-[acyl-carrier protein] reductase: Kim5_CH01226, Kim5_CH01474, nodG, Kim5_CH04221, Kim5_CH03627, Kim5_PB00199, fabG-4, Kim5_CH02958, fabG-3.
(11) (3R)-3-Hydroxyoctanoyl-[acyl-carrier protein] <=> trans-Oct-2-enoyl-[acp]. (3R)-3-Hydroxyoctanoyl-[acyl-carrier protein] <=> trans-Oct-2-enoyl-[acp] + H2O (R04537, EC 4.2.1.59). Catalysed by 3-hydroxyacyl-[acyl-carrier protein] dehydratase / trans-2-decenoyl-[acyl-carrier protein] isomerase: fabA; 3-hydroxyacyl-[acyl-carrier-protein] dehydratase: fabZ, Kim5_CH02604.
(12) trans-Oct-2-enoyl-[acp] <=> Octanoyl-[acp]. Octanoyl-[acp] + NAD+ <=> trans-Oct-2-enoyl-[acp] + NADH + H+ (R04958, EC 1.3.1.9). Catalysed by enoyl-[acyl-carrier protein] reductase I: fabI-2, fabI-1. Alternatively: Octanoyl-[acp] + NADP+ <=> trans-Oct-2-enoyl-[acp] + NADPH + H+ (R04959, EC 1.3.1.10). Catalysed by enoyl-[acyl-carrier protein] reductase I: fabI-2, fabI-1.
(13) Octanoyl-[acp] + Malonyl-[acyl-carrier protein] => 3-Oxodecanoyl-[acp]. Octanoyl-[acp] + Malonyl-[acyl-carrier protein] <=> 3-Oxodecanoyl-[acp] + CO2 + Acyl-carrier protein (R04960, EC 2.3.1.179, 2.3.1.41). Catalysed by 3-oxoacyl-[acyl-carrier-protein] synthase I: fabB, Kim5_PC00558; 3-oxoacyl-[acyl-carrier-protein] synthase II: fabF-1, fabF-3, Kim5_CH02603, fabF-2.
(14) 3-Oxodecanoyl-[acp] <=> (3R)-3-Hydroxydecanoyl-[acyl-carrier protein]. (3R)-3-Hydroxydecanoyl-[acyl-carrier protein] + NADP+ <=> 3-Oxodecanoyl-[acp] + NADPH (R04534, EC 1.1.1.100). Catalysed by 3-oxoacyl-[acyl-carrier protein] reductase: Kim5_CH01226, Kim5_CH01474, nodG, Kim5_CH04221, Kim5_CH03627, Kim5_PB00199, fabG-4, Kim5_CH02958, fabG-3.
(15) (3R)-3-Hydroxydecanoyl-[acyl-carrier protein] <=> trans-Dec-2-enoyl-[acp]. (3R)-3-Hydroxydecanoyl-[acyl-carrier protein] <=> trans-Dec-2-enoyl-[acp] + H2O (R04535, EC 4.2.1.59). Catalysed by 3-hydroxyacyl-[acyl-carrier protein] dehydratase / trans-2-decenoyl-[acyl-carrier protein] isomerase: fabA; 3-hydroxyacyl-[acyl-carrier-protein] dehydratase: fabZ, Kim5_CH02604.
(16) trans-Dec-2-enoyl-[acp] <=> Decanoyl-[acp]. Decanoyl-[acp] + NAD+ <=> trans-Dec-2-enoyl-[acp] + NADH + H+ (R04961, EC 1.3.1.9). Catalysed by enoyl-[acyl-carrier protein] reductase I: fabI-2, fabI-1. Alternatively: Decanoyl-[acp] + NADP+ <=> trans-Dec-2-enoyl-[acp] + NADPH + H+ (R04962, EC 1.3.1.10). Catalysed by enoyl-[acyl-carrier protein] reductase I: fabI-2, fabI-1.
(17) Decanoyl-[acp] + Malonyl-[acyl-carrier protein] => 3-Oxododecanoyl-[acp]. Decanoyl-[acp] + Malonyl-[acyl-carrier protein] <=> 3-Oxododecanoyl-[acp] + CO2 + Acyl-carrier protein (R04963, EC 2.3.1.179, 2.3.1.41). Catalysed by 3-oxoacyl-[acyl-carrier-protein] synthase I: fabB, Kim5_PC00558; 3-oxoacyl-[acyl-carrier-protein] synthase II: fabF-1, fabF-3, Kim5_CH02603, fabF-2.
(18) 3-Oxododecanoyl-[acp] <=> (3R)-3-Hydroxydodecanoyl-[acyl-carrier protein]. (3R)-3-Hydroxydodecanoyl-[acyl-carrier protein] + NADP+ <=> 3-Oxododecanoyl-[acp] + NADPH + H+ (R04964, EC 1.1.1.100). Catalysed by 3-oxoacyl-[acyl-carrier protein] reductase: Kim5_CH01226, Kim5_CH01474, nodG, Kim5_CH04221, Kim5_CH03627, Kim5_PB00199, fabG-4, Kim5_CH02958, fabG-3.
(19) (3R)-3-Hydroxydodecanoyl-[acyl-carrier protein] <=> trans-Dodec-2-enoyl-[acp]. (3R)-3-Hydroxydodecanoyl-[acyl-carrier protein] <=> trans-Dodec-2-enoyl-[acp] + H2O (R04965, EC 4.2.1.59). Catalysed by 3-hydroxyacyl-[acyl-carrier protein] dehydratase / trans-2-decenoyl-[acyl-carrier protein] isomerase: fabA; 3-hydroxyacyl-[acyl-carrier-protein] dehydratase: fabZ, Kim5_CH02604.
(20) trans-Dodec-2-enoyl-[acp] <=> Dodecanoyl-[acyl-carrier protein]. Dodecanoyl-[acyl-carrier protein] + NAD+ <=> trans-Dodec-2-enoyl-[acp] + NADH + H+ (R04724, EC 1.3.1.9). Catalysed by enoyl-[acyl-carrier protein] reductase I: fabI-2, fabI-1. Alternatively: Dodecanoyl-[acyl-carrier protein] + NADP+ <=> trans-Dodec-2-enoyl-[acp] + NADPH + H+ (R04725, EC 1.3.1.10). Catalysed by enoyl-[acyl-carrier protein] reductase I: fabI-2, fabI-1.
(21) Dodecanoyl-[acyl-carrier protein] + Malonyl-[acyl-carrier protein] => 3-Oxotetradecanoyl-[acp]. Dodecanoyl-[acyl-carrier protein] + Malonyl-[acyl-carrier protein] <=> 3-Oxotetradecanoyl-[acp] + CO2 + Acyl-carrier protein (R04726, EC 2.3.1.179, 2.3.1.41). Catalysed by 3-oxoacyl-[acyl-carrier-protein] synthase I: fabB, Kim5_PC00558; 3-oxoacyl-[acyl-carrier-protein] synthase II: fabF-1, fabF-3, Kim5_CH02603, fabF-2.
(22) 3-Oxotetradecanoyl-[acp] <=> (3R)-3-Hydroxytetradecanoyl-[acyl-carrier protein]. (3R)-3-Hydroxytetradecanoyl-[acyl-carrier protein] + NADP+ <=> 3-Oxotetradecanoyl-[acp] + NADPH + H+ (R04566, EC 1.1.1.100). Catalysed by 3-oxoacyl-[acyl-carrier protein] reductase: Kim5_CH01226, Kim5_CH01474, nodG, Kim5_CH04221, Kim5_CH03627, Kim5_PB00199, fabG-4, Kim5_CH02958, fabG-3.
(23) (3R)-3-Hydroxytetradecanoyl-[acyl-carrier protein] <=> trans-Tetradec-2-enoyl-[acp]. (3R)-3-Hydroxytetradecanoyl-[acyl-carrier protein] <=> trans-Tetradec-2-enoyl-[acp] + H2O (R04568, EC 4.2.1.59). Catalysed by 3-hydroxyacyl-[acyl-carrier protein] dehydratase / trans-2-decenoyl-[acyl-carrier protein] isomerase: fabA; 3-hydroxyacyl-[acyl-carrier-protein] dehydratase: fabZ, Kim5_CH02604.
(24) trans-Tetradec-2-enoyl-[acp] <=> Tetradecanoyl-[acp]. Tetradecanoyl-[acp] + NAD+ <=> trans-Tetradec-2-enoyl-[acp] + NADH + H+ (R04966, EC 1.3.1.9). Catalysed by enoyl-[acyl-carrier protein] reductase I: fabI-2, fabI-1. Alternatively: Tetradecanoyl-[acp] + NADP+ <=> trans-Tetradec-2-enoyl-[acp] + NADPH + H+ (R04967, EC 1.3.1.10). Catalysed by enoyl-[acyl-carrier protein] reductase I: fabI-2, fabI-1.
(25) Tetradecanoyl-[acp] + Malonyl-[acyl-carrier protein] => 3-Oxohexadecanoyl-[acp]. Tetradecanoyl-[acp] + Malonyl-[acyl-carrier protein] <=> 3-Oxohexadecanoyl-[acp] + CO2 + Acyl-carrier protein (R04968, EC 2.3.1.179, 2.3.1.41). Catalysed by 3-oxoacyl-[acyl-carrier-protein] synthase I: fabB, Kim5_PC00558; 3-oxoacyl-[acyl-carrier-protein] synthase II: fabF-1, fabF-3, Kim5_CH02603, fabF-2.
(26) 3-Oxohexadecanoyl-[acp] <=> (3R)-3-Hydroxypalmitoyl-[acyl-carrier protein]. (3R)-3-Hydroxypalmitoyl-[acyl-carrier protein] + NADP+ <=> 3-Oxohexadecanoyl-[acp] + NADPH + H+ (R04543, EC 1.1.1.100). Catalysed by 3-oxoacyl-[acyl-carrier protein] reductase: Kim5_CH01226, Kim5_CH01474, nodG, Kim5_CH04221, Kim5_CH03627, Kim5_PB00199, fabG-4, Kim5_CH02958, fabG-3.
(27) (3R)-3-Hydroxypalmitoyl-[acyl-carrier protein] <=> trans-Hexadec-2-enoyl-[acp]. (3R)-3-Hydroxypalmitoyl-[acyl-carrier protein] <=> trans-Hexadec-2-enoyl-[acp] + H2O (R04544, EC 4.2.1.59). Catalysed by 3-hydroxyacyl-[acyl-carrier protein] dehydratase / trans-2-decenoyl-[acyl-carrier protein] isomerase: fabA; 3-hydroxyacyl-[acyl-carrier-protein] dehydratase: fabZ, Kim5_CH02604.
(28) trans-Hexadec-2-enoyl-[acp] <=> Hexadecanoyl-[acp]. Hexadecanoyl-[acp] + NAD+ <=> trans-Hexadec-2-enoyl-[acp] + NADH + H+ (R04969, EC 1.3.1.9). Catalysed by enoyl-[acyl-carrier protein] reductase I: fabI-2, fabI-1. Alternatively: Hexadecanoyl-[acp] + NADP+ <=> trans-Hexadec-2-enoyl-[acp] + NADPH + H+ (R04970, EC 1.3.1.10). Catalysed by enoyl-[acyl-carrier protein] reductase I: fabI-2, fabI-1.

[Fatty acid biosynthesis, initiation (module M00082, complete in this genome)]
(1) Acetyl-CoA <=> Malonyl-CoA. ATP + Acetyl-CoA + HCO3- <=> ADP + Orthophosphate + Malonyl-CoA (R00742, EC 6.4.1.2). Catalysed by acetyl-CoA carboxylase, biotin carboxylase subunit: accC-1 (Kim5_CH02006), accC-2 (Kim5_PD00606); acetyl-CoA carboxylase carboxyl transferase subunit alpha: accA (Kim5_CH04180); acetyl-CoA carboxylase carboxyl transferase subunit beta: accD (Kim5_CH00023); acetyl-CoA carboxylase biotin carboxyl carrier protein: accB-1 (Kim5_CH02007), accB-2 (Kim5_PD00607).
(2) Malonyl-CoA => Malonyl-[acyl-carrier protein]. Malonyl-CoA + Acyl-carrier protein <=> CoA + Malonyl-[acyl-carrier protein] (R01626, EC 2.3.1.39). Catalysed by [acyl-carrier-protein] S-malonyltransferase: fabD (Kim5_CH01576).
(3) From the substrate of step 1: Acetyl-CoA => Acetyl-[acyl-carrier protein]. Reaction R01624. No gene is listed for this step.
(4) Acetyl-[acyl-carrier protein] + Malonyl-[acyl-carrier protein] => Acetoacetyl-[acp]. Reaction R04355 (fabB, Kim5_PC00558, fabF-1, fabF-3, Kim5_CH02603, fabF-2), as in step 1 of module M00083.
Alternative to steps 3-4: Acetyl-CoA + Malonyl-[acyl-carrier protein] => Acetoacetyl-[acp]. Acetyl-CoA + Malonyl-[acyl-carrier protein] <=> Acetoacetyl-[acp] + CoA + CO2 (R10707, EC 2.3.1.180). Catalysed by 3-oxoacyl-[acyl-carrier-protein] synthase III: fabH (Kim5_CH01663).

[Further reactions]
Hexadecanoic acid => Palmitoyl-CoA. ATP + Hexadecanoic acid + CoA <=> AMP + Palmitoyl-CoA + Diphosphate (R01280, EC 6.2.1.3). Catalysed by long-chain-fatty-acid---CoA ligase: fadD (Kim5_CH00508), Kim5_PD00143.
Acyl-[acyl-carrier protein] + Malonyl-[acyl-carrier protein] => 3-Oxoacyl-[acyl-carrier protein]. Acyl-[acyl-carrier protein] + Malonyl-[acyl-carrier protein] <=> 3-Oxoacyl-[acyl-carrier protein] + CO2 + Acyl-carrier protein (R02768, EC 2.3.1.179, 2.3.1.41). Catalysed by 3-oxoacyl-[acyl-carrier-protein] synthase I: fabB, Kim5_PC00558; 3-oxoacyl-[acyl-carrier-protein] synthase II: fabF-1, fabF-3, Kim5_CH02603, fabF-2.
3-Oxoacyl-[acyl-carrier protein] <=> (3R)-3-Hydroxyacyl-[acyl-carrier protein]. (3R)-3-Hydroxyacyl-[acyl-carrier protein] + NADP+ <=> 3-Oxoacyl-[acyl-carrier protein] + NADPH + H+ (R02767, EC 1.1.1.100). Catalysed by 3-oxoacyl-[acyl-carrier protein] reductase: Kim5_CH01226, Kim5_CH01474, nodG, Kim5_CH04221, Kim5_CH03627, Kim5_PB00199, fabG-4, Kim5_CH02958, fabG-3.
(3R)-3-Hydroxyacyl-[acyl-carrier protein] <=> trans-2,3-Dehydroacyl-[acyl-carrier protein]. (3R)-3-Hydroxyacyl-[acyl-carrier protein] <=> trans-2,3-Dehydroacyl-[acyl-carrier protein] + H2O (R10208, EC 4.2.1.59). Catalysed by 3-hydroxyacyl-[acyl-carrier protein] dehydratase / trans-2-decenoyl-[acyl-carrier protein] isomerase: fabA; 3-hydroxyacyl-[acyl-carrier-protein] dehydratase: fabZ, Kim5_CH02604.
trans-2,3-Dehydroacyl-[acyl-carrier protein] <=> Acyl-[acyl-carrier protein]. Acyl-[acyl-carrier protein] + NAD+ <=> trans-2,3-Dehydroacyl-[acyl-carrier protein] + NADH + H+ (R01403, EC 1.3.1.9). Catalysed by enoyl-[acyl-carrier protein] reductase I: fabI-2, fabI-1.
trans-2,3-Dehydroacyl-[acyl-carrier protein] <=> Acyl-[acyl-carrier protein]. Acyl-[acyl-carrier protein] + NADP+ <=> trans-2,3-Dehydroacyl-[acyl-carrier protein] + NADPH + H+ (R01404, EC 1.3.1.10). Catalysed by enoyl-[acyl-carrier protein] reductase I: fabI-2, fabI-1.
Hexadecanoyl-[acp] + Malonyl-[acyl-carrier protein] => 3-Oxostearoyl-[acp]. Hexadecanoyl-[acp] + Malonyl-[acyl-carrier protein] <=> 3-Oxostearoyl-[acp] + Acyl-carrier protein + CO2 (R07762, EC 2.3.1.179, 2.3.1.41). Catalysed by 3-oxoacyl-[acyl-carrier-protein] synthase I: fabB, Kim5_PC00558; 3-oxoacyl-[acyl-carrier-protein] synthase II: fabF-1, fabF-3, Kim5_CH02603, fabF-2.
3-Oxostearoyl-[acp] <=> (3R)-3-Hydroxyoctadecanoyl-[acyl-carrier protein]. 3-Oxostearoyl-[acp] + NADPH + H+ <=> (3R)-3-Hydroxyoctadecanoyl-[acyl-carrier protein] + NADP+ (R07763, EC 1.1.1.100). Catalysed by 3-oxoacyl-[acyl-carrier protein] reductase: Kim5_CH01226, Kim5_CH01474, nodG, Kim5_CH04221, Kim5_CH03627, Kim5_PB00199, fabG-4, Kim5_CH02958, fabG-3.
(3R)-3-Hydroxyoctadecanoyl-[acyl-carrier protein] <=> (2E)-Octadecenoyl-[acp]. (3R)-3-Hydroxyoctadecanoyl-[acyl-carrier protein] <=> (2E)-Octadecenoyl-[acp] + H2O (R07764, EC 2.3.1.-, 4.2.1.-). Catalysed by 3-hydroxyacyl-[acyl-carrier-protein] dehydratase: fabZ, Kim5_CH02604.
(2E)-Octadecenoyl-[acp] <=> Octadecanoyl-[acyl-carrier protein]. (2E)-Octadecenoyl-[acp] + NADH + H+ <=> Octadecanoyl-[acyl-carrier protein] + NAD+ (R07765, EC 1.3.1.9). Catalysed by enoyl-[acyl-carrier protein] reductase I: fabI-2, fabI-1.
trans-Dec-2-enoyl-[acp] <=> cis-Dec-3-enoyl-[acp] (R07639, EC 5.3.3.14). Catalysed by 3-hydroxyacyl-[acyl-carrier protein] dehydratase / trans-2-decenoyl-[acyl-carrier protein] isomerase: fabA.
Long-chain fatty acid => Long-chain acyl-CoA. ATP + Long-chain fatty acid + CoA <=> AMP + Diphosphate + Long-chain acyl-CoA (R00390, EC 6.2.1.3). Catalysed by long-chain-fatty-acid---CoA ligase: fadD, Kim5_PD00143.

[Compounds on the reference map, across all species]
Acetyl-CoA; Malonyl-CoA; Palmitoyl-CoA; Acyl-[acyl-carrier protein]; Acyl-carrier protein; Hexadecanoic acid; Malonate; Long-chain fatty acid; 3-Oxoacyl-[acyl-carrier protein]; trans-2,3-Dehydroacyl-[acyl-carrier protein]; (9Z)-Octadecenoic acid; Oleoyl-[acyl-carrier protein]; Malonyl-[acyl-carrier protein]; (3R)-3-Hydroxyacyl-[acyl-carrier protein]; Octadecanoic acid; Decanoic acid; Dodecanoic acid; Long-chain acyl-CoA; Acetyl-[acyl-carrier protein]; Octadecanoyl-[acyl-carrier protein]; cis-Dec-3-enoyl-[acp]; But-2-enoyl-[acyl-carrier protein]; (3R)-3-Hydroxybutanoyl-[acyl-carrier protein]; (3R)-3-Hydroxydecanoyl-[acyl-carrier protein]; (3R)-3-Hydroxyoctanoyl-[acyl-carrier protein]; (3R)-3-Hydroxypalmitoyl-[acyl-carrier protein]; (3R)-3-Hydroxytetradecanoyl-[acyl-carrier protein]; Dodecanoyl-[acyl-carrier protein]; Acetoacetyl-[acp]; Butyryl-[acp]; 3-Oxohexanoyl-[acp]; (3R)-3-Hydroxyhexanoyl-[acyl-carrier protein]; trans-Hex-2-enoyl-[acp]; Hexanoyl-[acp]; 3-Oxooctanoyl-[acp]; trans-Oct-2-enoyl-[acp]; Octanoyl-[acp]; 3-Oxodecanoyl-[acp]; trans-Dec-2-enoyl-[acp]; Decanoyl-[acp]; 3-Oxododecanoyl-[acp]; (3R)-3-Hydroxydodecanoyl-[acyl-carrier protein]; trans-Dodec-2-enoyl-[acp]; 3-Oxotetradecanoyl-[acp]; trans-Tetradec-2-enoyl-[acp]; Tetradecanoyl-[acp]; 3-Oxohexadecanoyl-[acp]; trans-Hexadec-2-enoyl-[acp]; Hexadecanoyl-[acp]; Octanoic acid; Tetradecanoic acid; (9Z)-Hexadecenoic acid; 3-Oxostearoyl-[acp]; (3R)-3-Hydroxyoctadecanoyl-[acyl-carrier protein]; (2E)-Octadecenoyl-[acp]; Hexadecenoyl-[acyl-carrier protein]; Long-chain acyl-[acyl-carrier protein]; n-7 Unsaturated acyl-[acyl-carrier protein]

[Modules complete in this genome]
beta-Oxidation, acyl-CoA synthesis (M00086)
Fatty acid biosynthesis, initiation (M00082)
Fatty acid biosynthesis, elongation (M00083)

[Related pathways]
Citrate cycle (TCA cycle); Fatty acid degradation; beta-Alanine metabolism; Glycerolipid metabolism; Glycerophospholipid metabolism; Pyruvate metabolism; Lipoic acid metabolism
